Organism: Odoribacter laneus YIT 12061
Category: Metabolite Pathway / Metabolic
Propagated by homology from SMP0290490

Description
The benzoate degradation pathway involves the conversion of benzoate into intermediates that can enter central metabolic pathways such as the TCA cycle. This process is mediated by the catBCIJFD operon, which encodes enzymes responsible for the ortho-cleavage pathway of catechol, a key intermediate in benzoate catabolism. The catBCIJFD operon is made up of 6 genes (catB, catC, catI, catJ, catF and catD). It is regulated by two genes outside of the operon - CatM and an adjacent gene, benM, which encode LysR-type transcriptional regulators that can act both as activators and repressors of the catBCIJFD operon. cis,cis-muconate (CCM), produced from catechol ring cleavage, interacts with the LysR-type transcriptional regulator, to activate expression catBCIJFD operon. catB encodes Muconate cycloisomerase 1, an enzyme that converts cis,cis-muconate (a product of catechol cleavage) into muconolactone, catC encodes Muconolactone Delta-isomerase, which converts muconolactone into beta-ketoadipate enol-lactone, catD encodes β-ketoadipate enol-lactone hydrolase II also referred to as 3-oxoadipate enol-lactonase 2, which catalyzes the formation of beta-ketoadipate from beta-ketoadipate enol-lactone, catI and catJ encode 3-oxoadipate CoA-transferase subunit A and 3-oxoadipate CoA-transferase subunit B, which catalyze conversion of beta-ketoadipate to beta-ketoadipyl-CoA and lastly, catF encodes Beta-ketoadipyl-CoA thiolase, which converts beta-ketoadipyl-CoA into Succinyl-CoA and Acetyl-CoA which can then enter the TCA cycle.

Proteins
Peptidase T; 3-oxoacyl-[acyl-carrier-protein] synthase 2

Genes in the diagram
HMPREF9449_02641, pepT, prfC, HMPREF9449_00733, HMPREF9449_02621, HMPREF9449_01038, HMPREF9449_02055, HMPREF9449_02046

Compounds and other labels in the diagram
3-Oxoadipyl-CoA; Acetyl-CoA; Catechol; cis,cis-Muconic acid; Coenzyme A; Hydrogen Ion; Oxygen; Peptide; Promoter; Protein; Succinic acid; Succinyl-CoA; Water

Pathway: Benzoate degradation (catBCIJFD Operon activation) (SMP0536179)